Organism: Homo sapiens

Components:
1. DEFB135 (Beta-defensin 135, UniProt Q30KP9)
2. ATRNL1 (Attractin-like protein 1, UniProt Q5VV63)

hu.MAP: huMAP3_04638.1
Evidence: machine learning method evidence used in automatic assertion (ECO:0008004)

Complex: Predicted complex ATRNL1-DEFB135
Complex Portal accession: CPX-20898